AGORA2 Clostridium lavalense NLAE zl G277: Purine catabolism
Organism: Clostridium lavalense NLAE zl G277
12 reactions and 34 genes.

- 5-amino-1-(5-phospho-D-ribosyl)imidazole-4-carboxylate + H+ -> 5-amino-1-(5-phospho-D-ribosyl)imidazole + CO2 in the cytosol. 5aizc decarboxylase (EC 4.1.1.21), encoded by (unknown gene and BMY83_RS15365) or BMY83_RS15365.
- Adenosine + H2O + H+ -> Inosine + Ammonium in the cytosol. Adenosine Deaminase (EC 3.5.4.4), encoded by BMY83_RS23780.
- Inosine + phosphate <-> Hypoxanthine + alpha-D-Ribose 1-phosphate in the cytosol. Purine-Nucleoside Phosphorylase (Inosine) (EC 2.4.2.1, 2.4.2.15), encoded by BMY83_RS02275 or BMY83_RS04960 or BMY83_RS23360.
- Deoxyinosine + phosphate <-> 2-Deoxy-D-ribose 1-phosphate + Hypoxanthine in the cytosol. Purine-Nucleoside Phosphorylase (Deoxyinosine) (EC 2.4.2.1, 2.4.2.4), encoded by BMY83_RS02275 or BMY83_RS04960 or BMY83_RS23360.
- 2-deoxyadenosine + phosphate <-> 2-Deoxy-D-ribose 1-phosphate + Adenine in the cytosol. Purine-Nucleoside Phosphorylase (Deoxyadenosine) (EC 2.4.2.1), encoded by BMY83_RS04960 or BMY83_RS02275 or BMY83_RS23360.
- Deoxyguanosine + phosphate <-> 2-Deoxy-D-ribose 1-phosphate + Guanine in the cytosol. Purine-Nucleoside Phosphorylase (Deoxyguanosine) (EC 2.4.2.1, 2.4.2.4), encoded by BMY83_RS02275 or BMY83_RS04960 or BMY83_RS23360.
- Guanine + H2O + H+ -> Ammonium + Xanthine in the cytosol. Guanine Deaminase (EC 3.5.4.3), encoded by BMY83_RS19030 or BMY83_RS09425 or BMY83_RS06950.
- 5-Phospho-alpha-D-ribose 1-diphosphate + Xanthine -> Diphosphate + Xanthosine 5-phosphate in the cytosol. xanthine phosphoribosyltransferase (EC 2.4.2.22, 2.4.2.8), encoded by BMY83_RS26260 or BMY83_RS12180.
- H2O + NAD+ + Xanthine -> H+ + NADH + Urate in the cytosol. Xanthine:NAD+ Oxidoreductase (EC 1.17.1.4), encoded by (BMY83_RS00240 or BMY83_RS13205 or BMY83_RS22995 or BMY83_RS00235 or BMY83_RS09440) and (BMY83_RS00240 or BMY83_RS23000 or BMY83_RS13185 or BMY83_RS10945 or BMY83_RS13210 or BMY83_RS09445) and (BMY83_RS13190 or BMY83_RS00205 or BMY83_RS10950 or BMY83_RS24515 or BMY83_RS22990 or BMY83_RS13215 or BMY83_RS09435).
- Guanosine + phosphate <-> Guanine + alpha-D-Ribose 1-phosphate in the cytosol. Purine-Nucleoside Phosphorylase (Guanosine) (EC 2.4.2.1, 2.4.2.15), encoded by BMY83_RS23360 or BMY83_RS04960 or BMY83_RS02275.
- Adenosine + H2O -> Adenine + D-ribose in the cytosol. adenosine hydrolase (EC 3.2.2.8), encoded by BMY83_RS16130 or BMY83_RS15410 or BMY83_RS13390 or BMY83_RS15415 or BMY83_RS08265.
- H2O + IMP -> Inosine + phosphate in the cytosol. 5-Nucleotidase (IMP) (EC 3.1.3.5, 3.1.3.99), encoded by BMY83_RS08995 or BMY83_RS02565.

Genes: BMY83_RS15365, BMY83_RS23780, BMY83_RS16130, BMY83_RS15410, BMY83_RS13390, BMY83_RS15415, BMY83_RS08265, BMY83_RS19030, BMY83_RS09425, BMY83_RS06950, BMY83_RS08995, BMY83_RS02565, BMY83_RS04960, BMY83_RS02275, BMY83_RS23360, BMY83_RS26260, BMY83_RS12180, BMY83_RS00240, BMY83_RS13205, BMY83_RS22995, BMY83_RS00235, BMY83_RS09440, BMY83_RS23000, BMY83_RS13185, BMY83_RS10945, BMY83_RS13210, BMY83_RS09445, BMY83_RS13190, BMY83_RS00205, BMY83_RS10950, BMY83_RS24515, BMY83_RS22990, BMY83_RS13215, BMY83_RS09435